Organism: Drosophila melanogaster
EC: 2.7.1.25, 2.7.7.4

Reactions catalysed:
Adenosine triphosphate + Selenic acid => Adenylylselenate + Pyrophosphate
Adenosine triphosphate + Adenylylselenate => 3-Phosphoadenylylselenate + Adenosine diphosphate

Enzyme or complex: Bifunctional 3'-phosphoadenosine 5'-phosphosulfate synthase 1 (PAPS synthetase, isoform E, Papss, UniProt Q7KUT8)